Lipopolysaccharide biosynthesis in Aquimarina spongiae

Class: Bacterial outer membrane biogenesis. Proteins placed by automatic annotation (unreviewed entries).

Member: 3-deoxy-8-phosphooctulonate synthase (EC 2.5.1.55). Genes: SAMN04488508_11174 (A0A1M6KKY3)
  D-arabinose 5-phosphate + phosphoenolpyruvate + H2O = 3-deoxy-alpha-D-manno-2-octulosonate-8-phosphate + phosphate [RHEA:14053]
